Organism: Olea europaea
Source: MapMan bin assignment (PLAZA 5.0)

Genes assigned to this bin (1):
- Oeu028371.1

MapMan bin: Protein homeostasis > ubiquitin-proteasome system > ubiquitin-fold protein deconjugation > ubiquitin deconjugation > OTU deubiquitinase activities > deubiquitinase (OTU5)
Identifier: 19.2.3.1.2.4
Parent bin: Protein homeostasis > ubiquitin-proteasome system > ubiquitin-fold protein deconjugation > ubiquitin deconjugation > OTU deubiquitinase activities
